A KEGG organism pathway
Organism: Acetobacterium malicum subsp. dehalogenans (Prokaryotes > Bacteria > Clostridia > Acetobacterium)
Genes are placed on KEGG's reference pathway by orthology. The organism may not use every step.
Only part of this genome's gene assignments is listed here.

[Reaction sequence 1 (genes listed for only part of it)]
1. D-Glucose 1-phosphate => dTDP-glucose. Reaction R02328.
2. dTDP-glucose => dTDP-4-oxo-6-deoxy-D-glucose. dTDP-glucose <=> dTDP-4-oxo-6-deoxy-D-glucose + H2O (R06513, EC 4.2.1.46). Catalysed by dTDP-glucose 4,6-dehydratase: rfbB (ACIUZZ_01160).
3. dTDP-4-oxo-6-deoxy-D-glucose => dTDP-4-dehydro-beta-L-rhamnose. Reaction R06514.
4. dTDP-4-dehydro-beta-L-rhamnose => dTDP-L-rhamnose. dTDP-L-rhamnose + NADP+ <=> dTDP-4-dehydro-beta-L-rhamnose + NADPH + H+ (R02777, EC 1.1.1.133). Catalysed by dTDP-4-dehydrorhamnose reductase: rfbD (ACIUZZ_01145).

The pathway described above: Streptomycin biosynthesis - Acetobacterium malicum subsp. dehalogenans
KEGG pathway amaj00521
Class: Metabolism > Biosynthesis of other secondary metabolites

[Modules complete in this genome]
* dTDP-L-Rha biosynthesis, Glc-1P => dTDP-L-Rha (M00793)
